Aminoacyl-tRNA synthetases in Thalassospiraceae bacterium LMO-JJ14

Genome GCA_021555105.2 (Alphaproteobacteria); 22 of 26 orthologous groups present.

- AlaS, Alanyl-tRNA synthetase (COG0013; EC 6.1.1.7): L2D14_14425 (WNJ99056.1, 878 aa)
  tRNA(Ala) + L-alanine + ATP = L-alanyl-tRNA(Ala) + AMP + diphosphate
- ArgS, Arginyl-tRNA synthetase (COG0018; EC 6.1.1.19): L2D14_09680 (WNJ98150.1, 588 aa)
  tRNA(Arg) + L-arginine + ATP = L-arginyl-tRNA(Arg) + AMP + diphosphate
- AspS, Aspartyl-tRNA synthetase (COG0173; EC 6.1.1.12): L2D14_09365 (WNK01669.1, 600 aa)
  tRNA(Asp) + L-aspartate + ATP = L-aspartyl-tRNA(Asp) + AMP + diphosphate
- CysS, Cysteinyl-tRNA synthetase (COG0215; EC 6.1.1.16): L2D14_00625 (WNJ99946.1, 447 aa)
  tRNA(Cys) + L-cysteine + ATP = L-cysteinyl-tRNA(Cys) + AMP + diphosphate
- GatA, Asp-tRNAAsn/Glu-tRNAGln amidotransferase A subunit or related amidase (COG0154; EC 6.3.5.7): L2D14_04705 (WNK00726.1, 477 aa), L2D14_07905 (WNK01344.1, 491 aa), L2D14_10460 (WNJ98295.1, 478 aa), L2D14_15330 (WNJ99230.1, 471 aa), L2D14_15805 (WNJ99322.1, 440 aa), L2D14_15855 (WNJ99332.1, 446 aa), L2D14_17820 (WNJ99706.1, 477 aa)
  L-glutamyl-tRNA(Gln) + L-glutamine + ATP + H2O = L-glutaminyl-tRNA(Gln) + L-glutamate + ADP + phosphate + H(+)
- GatB, Asp-tRNAAsn/Glu-tRNAGln amidotransferase B subunit (COG0064): L2D14_07910 (WNK01345.1, 485 aa)
- GatC, Asp-tRNAAsn/Glu-tRNAGln amidotransferase C subunit (COG0721): L2D14_07900 (WNK01343.1, 95 aa)
- GlyS, Glycyl-tRNA synthetase beta subunit (COG0751; EC 6.1.1.14): L2D14_15450 (WNJ99253.1, 725 aa)
  tRNA(Gly) + glycine + ATP = glycyl-tRNA(Gly) + AMP + diphosphate
- GlyQ, Glycyl-tRNA synthetase alpha subunit (COG0752; EC 6.1.1.14): L2D14_15455 (WNJ99254.1, 306 aa)
  tRNA(Gly) + glycine + ATP = glycyl-tRNA(Gly) + AMP + diphosphate
- HisS, Histidyl-tRNA synthetase (COG0124; EC 6.1.1.21): L2D14_17270 (WNJ99600.1, 414 aa)
  tRNA(His) + L-histidine + ATP = L-histidyl-tRNA(His) + AMP + diphosphate + H(+)
- IleS, Isoleucyl-tRNA synthetase (COG0060; EC 6.1.1.5): L2D14_01035 (WNK00026.1, 944 aa)
  tRNA(Ile) + L-isoleucine + ATP = L-isoleucyl-tRNA(Ile) + AMP + diphosphate
- LeuS, Leucyl-tRNA synthetase (COG0495; EC 6.1.1.4): L2D14_02170 (WNK00240.1, 853 aa)
  tRNA(Leu) + L-leucine + ATP = L-leucyl-tRNA(Leu) + AMP + diphosphate
- LysS, Lysyl-tRNA synthetase (class I) (COG1384; EC 6.1.1.6): L2D14_04905 (WNK00764.1, 527 aa)
  tRNA(Lys) + L-lysine + ATP = L-lysyl-tRNA(Lys) + AMP + diphosphate
- MetG, Methionyl-tRNA synthetase (COG0143; EC 6.1.1.10): L2D14_12185 (WNJ98626.1, 515 aa)
  tRNA(Met) + L-methionine + ATP = L-methionyl-tRNA(Met) + AMP + diphosphate
- PheS, Phenylalanyl-tRNA synthetase alpha subunit (COG0016; EC 6.1.1.20): L2D14_01220 (WNK00062.1, 357 aa)
  tRNA(Phe) + L-phenylalanine + ATP = L-phenylalanyl-tRNA(Phe) + AMP + diphosphate + H(+)
- PheT, Phenylalanyl-tRNA synthetase beta subunit (COG0072; EC 6.1.1.20): L2D14_01225 (WNK00063.1, 801 aa)
  tRNA(Phe) + L-phenylalanine + ATP = L-phenylalanyl-tRNA(Phe) + AMP + diphosphate + H(+)
- ProS, Prolyl-tRNA synthetase (COG0442; EC 6.1.1.15): L2D14_05295 (WNK00841.1, 588 aa)
  tRNA(Pro) + L-proline + ATP = L-prolyl-tRNA(Pro) + AMP + diphosphate
- SerS, Seryl-tRNA synthetase (COG0172; EC 6.1.1.11): L2D14_10275 (WNJ98259.1, 425 aa)
  (1) tRNA(Ser) + L-serine + ATP = L-seryl-tRNA(Ser) + AMP + diphosphate + H(+). (2) tRNA(Sec) + L-serine + ATP = L-seryl-tRNA(Sec) + AMP + diphosphate + H(+)
- TrpS, Tryptophanyl-tRNA synthetase (COG0180; EC 6.1.1.2): L2D14_01795 (WNK00172.1, 338 aa)
  tRNA(Trp) + L-tryptophan + ATP = L-tryptophyl-tRNA(Trp) + AMP + diphosphate + H(+)
- TyrS, Tyrosyl-tRNA synthetase (COG0162; EC 6.1.1.1): L2D14_07335 (WNK01234.1, 417 aa)
  tRNA(Tyr) + L-tyrosine + ATP = L-tyrosyl-tRNA(Tyr) + AMP + diphosphate + H(+)
- ThrS, Threonyl-tRNA synthetase (COG0441; EC 6.1.1.3): L2D14_01200 (WNK00058.1, 661 aa)
  tRNA(Thr) + L-threonine + ATP = L-threonyl-tRNA(Thr) + AMP + diphosphate + H(+)
- ValS, Valyl-tRNA synthetase (COG0525; EC 6.1.1.9): L2D14_12820 (WNJ98749.1, 885 aa)
  tRNA(Val) + L-valine + ATP = L-valyl-tRNA(Val) + AMP + diphosphate
Not found in this genome: AsnS (COG0017), GRS1 (COG0423), LysU (COG1190), SepRS (COG2024)
